Protein translocation > endoplasmic reticulum > co-translational insertion system > Sec61 subcomplex > subunit alpha
Panicum hallii, MapMan bin assignment (PLAZA 5.0)

Identifier: 23.3.1.3.1
Parent bin: Protein translocation > endoplasmic reticulum > co-translational insertion system > Sec61 subcomplex

Genes assigned to this bin (2):
- Pahal.9G076800
- Pahal.9G555800
